Purine nucleoside salvage in Parapedobacter indicus

Class: Purine metabolism. Proteins placed by automatic annotation (unreviewed entries).

Other members. Genes: SAMN05444682_105280 (A0A1I3KRG3)
